Protein biosynthesis > ribosome biogenesis > large ribosomal subunit (LSU) > LSU processome > pre-60S ribosomal subunit nuclear assembly > assembly factor (EBP2)
Vaccinium macrocarpon, MapMan bin assignment (PLAZA 5.0)

Identifier: 17.1.2.2.1.5
Parent bin: Protein biosynthesis > ribosome biogenesis > large ribosomal subunit (LSU) > LSU processome > pre-60S ribosomal subunit nuclear assembly

Genes assigned to this bin (1):
- vmacro18851
